Organism: Zeimonas arvi. Proteins placed by automatic annotation (unreviewed entries).

Member: ribonucleoside-diphosphate reductase (EC 1.17.4.1). Genes: FHP08_03705 (A0A5C8P545), FHP08_03700 (A0A5C8P6B6)
  a 2'-deoxyribonucleoside 5'-diphosphate + [thioredoxin]-disulfide + H2O = a ribonucleoside 5'-diphosphate + [thioredoxin]-dithiol [RHEA:23252]

Pathway: DNA replication (genetic information processing) in Zeimonas arvi.
